Pathway: Porphyrin metabolism - Cavenderia fasciculata (cellular slime mold)
KEGG pathway dfa00860
Organism: Cavenderia fasciculata (cellular slime mold) (Eukaryotes > Protists > Amoebozoa > Dictyostelia)
Genes are placed on KEGG's reference pathway by orthology. The organism may not use every step.
Class: Metabolism > Metabolism of cofactors and vitamins

Heme biosynthesis, plants and bacteria, glutamate => heme (module M00121, partly present)
1) L-Glutamate => L-Glutamyl-tRNA(Glu). tRNA(Glu) + L-Glutamate + ATP <=> L-Glutamyl-tRNA(Glu) + Diphosphate + AMP (R05578, EC 6.1.1.17). Catalysed by glutamyl-tRNA synthetase: mgluS (DFA_06149), gluS (DFA_11793).
2) L-Glutamyl-tRNA(Glu) => (S)-4-Amino-5-oxopentanoate. Reaction R04109. No gene is listed for this step.
3) (S)-4-Amino-5-oxopentanoate => 5-Aminolevulinate. Reaction R02272. No gene is listed for this step.
4) 5-Aminolevulinate => Porphobilinogen. 2 5-Aminolevulinate <=> Porphobilinogen + 2 H2O (R00036, EC 4.2.1.24). Catalysed by porphobilinogen synthase: hemB (DFA_01055).
5) Porphobilinogen => Hydroxymethylbilane. 4 Porphobilinogen + H2O <=> Hydroxymethylbilane + 4 Ammonia (R00084, EC 2.5.1.61). Catalysed by hydroxymethylbilane synthase: hemC (DFA_07309).
6) Hydroxymethylbilane => Uroporphyrinogen III. Reaction R03165. No gene is listed for this step.
7) Uroporphyrinogen III => Coproporphyrinogen III. Uroporphyrinogen III <=> Coproporphyrinogen III + 4 CO2 (R03197, EC 4.1.1.37). Catalysed by uroporphyrinogen decarboxylase: hemE (DFA_03753).
8) Coproporphyrinogen III => Protoporphyrinogen IX. Coproporphyrinogen III + Oxygen <=> Protoporphyrinogen IX + 2 CO2 + 2 H2O (R03220, EC 1.3.3.3). Catalysed by coproporphyrinogen III oxidase: hemF (DFA_04340).
9) Protoporphyrinogen IX => Protoporphyrin. Protoporphyrinogen IX + 3 Oxygen <=> Protoporphyrin + 3 Hydrogen peroxide (R03222, EC 1.3.3.4). Catalysed by protoporphyrinogen/coproporphyrinogen III oxidase: hemG (DFA_10226).
10) Protoporphyrin => Heme. Protoporphyrin + Fe2+ <=> Heme + 2 H+ (R00310, EC 4.98.1.1). Catalysed by protoporphyrin/coproporphyrin ferrochelatase: hemH (DFA_04341).

Heme biosynthesis, bacteria, glutamyl-tRNA => coproporphyrin III => heme (module M00926, partly present)
1) L-Glutamyl-tRNA(Glu) => (S)-4-Amino-5-oxopentanoate. Reaction R04109. No gene is listed for this step.
2) (S)-4-Amino-5-oxopentanoate => 5-Aminolevulinate. Reaction R02272. No gene is listed for this step.
3) 5-Aminolevulinate => Porphobilinogen. Reaction R00036 (hemB), as in step 4 of module M00121.
4) Porphobilinogen => Hydroxymethylbilane. Reaction R00084 (hemC), as in step 5 of module M00121.
5) Hydroxymethylbilane => Uroporphyrinogen III. Reaction R03165. No gene is listed for this step.
6) Uroporphyrinogen III => Coproporphyrinogen III. Reaction R03197 (hemE), as in step 7 of module M00121.
7) Coproporphyrinogen III => Coproporphyrin III. Coproporphyrinogen III + 3 Oxygen <=> Coproporphyrin III + 3 Hydrogen peroxide (R04178, EC 1.3.3.15). Catalysed by protoporphyrinogen/coproporphyrinogen III oxidase: hemG.
8) Coproporphyrin III => Fe-coproporphyrin III. Fe-coproporphyrin III + 2 H+ <=> Coproporphyrin III + Fe2+ (R11329, EC 4.99.1.9). Catalysed by protoporphyrin/coproporphyrin ferrochelatase: hemH.
9) Fe-coproporphyrin III => Heme. Reaction R11522. No gene is listed for this step.

Further reactions
- Cob(II)yrinate a,c diamide => Adenosyl cobyrinate a,c diamide. 2 ATP + 2 Cob(II)yrinate a,c diamide + [Reduced NADPH---hemoprotein reductase] <=> 2 Triphosphate + 2 Adenosyl cobyrinate a,c diamide + [Oxidized NADPH---hemoprotein reductase] (R12184, EC 2.5.1.17). Catalysed by cob(I)alamin adenosyltransferase: DFA_06638.
- Cob(I)yrinate a,c diamide => Adenosyl cobyrinate a,c diamide. Cob(I)yrinate a,c diamide + ATP <=> Adenosyl cobyrinate a,c diamide + Triphosphate (R05220, EC 2.5.1.17). Catalysed by cob(I)alamin adenosyltransferase: DFA_06638.
- Uroporphyrinogen I => Coproporphyrinogen I. Uroporphyrinogen I <=> Coproporphyrinogen I + 4 CO2 (R04972, EC 4.1.1.37). Catalysed by uroporphyrinogen decarboxylase: hemE.
- Fe2+ => Fe3+. Oxygen + 4 Fe2+ + 4 H+ <=> 4 Fe3+ + 2 H2O (R00078, EC 1.16.3.1). Catalysed by frataxin: fxn (DFA_05886).
- Heme => Cytochrome c. Cytochrome c <=> Apocytochrome c + Heme (R02480, EC 4.4.1.17). Catalysed by cytochrome c heme-lyase: cchl (DFA_07027).
- Heme => Heme O. Heme + H2O + trans,trans-Farnesyl diphosphate <=> Heme O + Diphosphate (R07411, EC 2.5.1.141). Catalysed by heme o synthase: cox10 (DFA_10887).
- Heme O => Heme A. Heme O + H2O + 2 Acceptor <=> Heme A + 2 Reduced acceptor (R07412, EC 1.17.99.9). Catalysed by heme a synthase: coxA (DFA_05679).
- Cob(I)alamin => Cobamide coenzyme. ATP + Cob(I)alamin <=> Triphosphate + Cobamide coenzyme (R01492, EC 2.5.1.17). Catalysed by cob(I)alamin adenosyltransferase: DFA_06638.
- Cobinamide => Adenosyl cobinamide. ATP + Cobinamide <=> Triphosphate + Adenosyl cobinamide (R07268, EC 2.5.1.17). Catalysed by cob(I)alamin adenosyltransferase: DFA_06638.
